EMBL GEMs Mobilibacterium timonense Marseille P3194: Murein Recycling
Organism: Mobilibacterium timonense Marseille P3194
7 reactions and 2 genes.
The model file names no subsystems; reactions are grouped by the subsystem or pathway that their identifiers have in BiGG, VMH, KEGG or MetaCyc, so a group may be only a fragment of its pathway.

1. L-alanyl-gamma-L-glutamate peptidase (LALGP), EC 3.4.13.18
   L-alanine-L-glutamate + H2O -> L-Alanine + L-Glutamate  (cytosol)
   Genes: WP_077391450.1

2. Murein D,D-endopeptidase (murein5px4p) (periplasm) (MDDEP3pp)
   H2O + Two disacharide linked murein units, pentapeptide crosslinked tetrapeptide (A2pm->D-ala) (middle of chain) -> Two linked disacharide pentapeptide and tetrapeptide murein units (uncrosslinked, middle of chain)  (periplasm)
   Genes: WP_077389691.1

3. Murein D,D-endopeptidase (murein4px4px4p) (periplasm) (MDDEP4pp)
   H2O + Three disacharide linked murein units (tetrapeptide crosslinked tetrapeptide (A2pm->D-ala) & tetrapeptide corsslinked tetrapeptide (A2pm->D-ala)) (middle of chain) -> Three disacharide linked murein units (tetrapeptide crosslinked tetrapeptide (A2pm->D-ala), one uncrosslinked tetrapaptide) (middle of chain)  (periplasm)
   Genes: WP_077389691.1

4. Murein lytic transglycosylase (murein4px4p4p) (periplasm) (MLTGY4pp)
   Three disacharide linked murein units (tetrapeptide crosslinked tetrapeptide (A2pm->D-ala), one uncrosslinked tetrapaptide) (middle of chain) -> N-Acetyl-D-glucosamine(anhydrous)N-Acetylmuramyl-tetrapeptide + Two disacharide linked murein units, tetrapeptide corsslinked tetrapeptide (A2pm->D-ala) (middle of chain)  (periplasm)

5. N-Acetyl-D-glucosamine(anhydrous)N-Acetylmuramyl-tetrapeptide amidase (periplasm) (AGM4PApp)
   N-Acetyl-D-glucosamine(anhydrous)N-Acetylmuramyl-tetrapeptide + H2O -> L-alanine-D-glutamate-meso-2,6-diaminoheptanedioate-D-alanine + N-Acetyl-D-glucosamine(anhydrous)N-Acetylmuramic acid  (periplasm)

6. Murein D,D-endopeptidase (murein4px4p) (periplasm) (MDDEP1pp)
   H2O + Two disacharide linked murein units, tetrapeptide corsslinked tetrapeptide (A2pm->D-ala) (middle of chain) -> Two linked disacharide tetrapeptide murein units (uncrosslinked, middle of chain)  (periplasm)
   Genes: WP_077389691.1

7. Murein lytic transglycosylase (murein4p4p) (periplasm) (MLTGY1pp)
   Two linked disacharide tetrapeptide murein units (uncrosslinked, middle of chain) -> 2 N-Acetyl-D-glucosamine(anhydrous)N-Acetylmuramyl-tetrapeptide  (periplasm)

Genes: WP_077391450.1, WP_077389691.1